PELI3: predicted functional interactions
Reactome functional interaction network. Organism: Homo sapiens.

PELI3 has a predicted functional interaction (classifier score) with PELI1 (0.90).